Organism: Buttiauxella 3AFRM03, genome GCF_003675305.1 (Gammaproteobacteria); 14 of 18 orthologous groups of one pathway present.

- Glk, Glucokinase (COG0837; EC 2.7.1.2): D8682_RS22055 (WP_064544626.1, 321 aa)
- Pgi, Glucose-6-phosphate isomerase (COG0166; EC 5.3.1.9): D8682_RS14105 (WP_064541280.1, 548 aa)
- OxdD, Oxalate decarboxylase/archaeal phosphoglucose isomerase (COG2140; EC 5.3.1.9): D8682_RS19035 (WP_121814884.1, 187 aa), D8682_RS19040 (WP_121814885.1, 260 aa)
- PfkA, 6-phosphofructokinase, ATP- or PPi-dependent (COG0205; EC 2.7.1.11;EC 2.7.1.90): D8682_RS15050 (WP_064541727.1, 320 aa)
- RbsK, 6-phosphofructokinase, ribokinase family (COG0524; EC 2.7.1.11): D8682_RS09150 (WP_121814113.1, 637 aa), D8682_RS09525 (WP_121814142.1, 317 aa), D8682_RS10060 (WP_064549039.1, 434 aa), D8682_RS13820 (WP_121814515.1, 335 aa), D8682_RS15445 (WP_121814640.1, 309 aa), D8682_RS15950 (WP_064542216.1, 310 aa), D8682_RS16555 (WP_121814720.1, 312 aa), D8682_RS23550 (WP_064545146.1, 320 aa)
- Fba, Fructose bisphosphate aldolase, class II (COG0191; EC 4.1.2.13): D8682_RS12790 (WP_121814429.1, 290 aa), D8682_RS13815 (WP_064541136.1, 286 aa), D8682_RS19400 (WP_064543598.1, 358 aa)
- FbaB, Fructose bisphosphate aldolase, class IA (COG1830; EC 4.1.2.13): D8682_RS18535 (WP_064543283.1, 296 aa), D8682_RS23565 (WP_121815248.1, 350 aa)
- TpiA, Triosephosphate isomerase (COG0149; EC 5.3.1.1): D8682_RS15035 (WP_034461430.1, 255 aa)
- GapA, Glyceraldehyde-3-phosphate dehydrogenase (COG0057; EC 1.2.1.12): D8682_RS03385 (WP_064546490.1, 333 aa), D8682_RS18895 (WP_121814873.1, 336 aa), D8682_RS19390 (WP_121814918.1, 339 aa), D8682_RS24840 (WP_064547648.1, 331 aa)
- Pgk, 3-phosphoglycerate kinase (COG0126; EC 2.7.2.3): D8682_RS19395 (WP_064543596.1, 387 aa)
- GpmA, Phosphoglycerate mutase, BPG-dependent (COG0588; EC 5.4.2.11): D8682_RS22925 (WP_064544906.1, 250 aa)
- GpmI, Phosphoglycerate mutase, BPG-independent (COG0696; EC 5.4.2.12): D8682_RS15105 (WP_064541751.1, 515 aa)
- Eno, Enolase (COG0148; EC 4.2.1.11): D8682_RS20290 (WP_064543870.1, 434 aa)
- PykF, Pyruvate kinase (COG0469; EC 2.7.1.40): D8682_RS04785 (WP_064545906.1, 480 aa), D8682_RS25750 (WP_064547424.1, 470 aa)
Not found in this genome: Hxk (COG5026), Pfk2 (COG4809), Fba1 (COG3588), ApgM (COG3635)

Pathway or system: Glycolysis.
